Organism: Arabidopsis thaliana
Source: PlantRegMap

Targets from ChIP-seq or literature (1):
ADPG1

Regulon: HEC3 targets
Transcription factor gene: AT5G09750
